Lipid IV(A) biosynthesis in Salipiger pallidus

Class: Glycolipid biosynthesis. Proteins placed by automatic annotation (unreviewed entries).

Sub-pathway: lipid IV(A) from (3R)-3-hydroxytetradecanoyl-[acyl-carrier-protein] and UDP-N-acetyl-alpha-D-glucosamine
Step 2 of 6: UDP-3-O-acyl-N-acetylglucosamine deacetylase (EC 3.5.1.108). Genes: envA (GCM10011415_24040, A0A8J3EGP5)
  a UDP-3-O-[(3R)-3-hydroxyacyl]-N-acetyl-alpha-D-glucosamine + H2O = a UDP-3-O-[(3R)-3-hydroxyacyl]-alpha-D-glucosamine + acetate [RHEA:67816]
Step 6 of 6: tetraacyldisaccharide 4'-kinase (EC 2.7.1.130). Genes: lpxK (GCM10011415_11120, A0A8J3EET9)
  a lipid A disaccharide + ATP = a lipid IVA + ADP + H(+) [RHEA:67840]
